Organism: Hassallia byssoidea VB512170. Proteins placed by automatic annotation (unreviewed entries).

Sub-pathway: agmatine from L-arginine
Step 1 of 1: arginine decarboxylase (EC 4.1.1.19). Genes: speA (PI95_000855, A0A846GZP7)
  L-arginine + H(+) = agmatine + CO2 [RHEA:17641]

Pathway: agmatine biosynthesis (amine and polyamine biosynthesis) in Hassallia byssoidea VB512170.
